MapMan bin: Lipid metabolism > lipid droplet-associated activities > associated factor (LDIP)
Species: Zostera marina
Database: MapMan bin assignment (PLAZA 5.0)
Identifier: 5.9.6
Parent bin: Lipid metabolism > lipid droplet-associated activities

Genes assigned to this bin (1):
- Zosma03g33140
